Organism: Lachnellula occidentalis. Proteins placed by automatic annotation (unreviewed entries).

Sub-pathway: L-alanine and anthranilate from L-kynurenine
Step 1 of 1: kynureninase (EC 3.7.1.3). Genes: kyn-2 (LOCC1_G001086, A0A8H8UK14)
  L-kynurenine + H2O = anthranilate + L-alanine + H(+) [RHEA:16813]
  3-hydroxy-L-kynurenine + H2O = 3-hydroxyanthranilate + L-alanine + H(+) [RHEA:25143]
Step 1 of 1: kynureninase (EC 3.7.1.3). Genes: bna5 (LOCC1_G002111, A0A8H8S4P7)
  3-hydroxy-L-kynurenine + H2O = 3-hydroxyanthranilate + L-alanine + H(+) [RHEA:25143]
  L-kynurenine + H2O = anthranilate + L-alanine + H(+) [RHEA:16813]

Pathway: L-kynurenine degradation (amino-acid degradation) in Lachnellula occidentalis.
